Organism: Acidovorax kalamii. Proteins placed by automatic annotation (unreviewed entries).

Sub-pathway: CO(2) and NH(3) from urea (urease route)
Step 1 of 1: urease (EC 3.5.1.5). Genes: ureB (CBY09_04290, A0A235EPV7), ureC (CBY09_04285, A0A235EPY7), ureA (CBY09_04300, A0A235EQM1)
  urea + 2 H2O + H(+) = hydrogencarbonate + 2 NH4(+) [RHEA:20557]

Pathway: urea degradation (nitrogen metabolism) in Acidovorax kalamii.
